One subsystem of EMBL GEMs Riemerella anatipestifer ATCC 11845 DSM 15868, a genome-scale metabolic model of Riemerella anatipestifer ATCC 11845 DSM 15868: 6 reactions and 4 genes.
The model file names no subsystems; reactions are grouped by the subsystem or pathway that their identifiers have in BiGG, VMH, KEGG or MetaCyc, so a group may be only a fragment of its pathway.

1. 3-hydroxyisobutyryl-CoA hydrolase, EC 3.1.2.4
   H2O + (S)-3-Hydroxyisobutyryl-CoA → Coenzyme A + H+ + 3-Hydroxy-2-methylpropanoate  (cytosol)

2. Acyl CoA dehydrogenase  isobutyryl CoA, EC 1.3.99.2
   O2 + 2 Isobutyryl-CoA → 2 H2O + 2 2-Methylprop-2-enoyl-CoA  (cytosol)
   Genes: RIEAN_RS00315 or RIEAN_RS01935

3. Isoleucine transaminase, EC 2.6.1.42
   2-Oxoglutarate + L-Isoleucine ⇌ (S)-3-Methyl-2-oxopentanoate + L-Glutamate  (cytosol)
   Genes: RIEAN_RS08685

4. Leucine transaminase, EC 2.6.1.67
   2-Oxoglutarate + L-Leucine ⇌ 4-Methyl-2-oxopentanoate + L-Glutamate  (cytosol)
   Genes: RIEAN_RS08685

5. Valine transaminase, EC 2.6.1.6
   2-Oxoglutarate + L-Valine ⇌ 3-Methyl-2-oxobutanoate + L-Glutamate  (cytosol)
   Genes: RIEAN_RS08685

6. L-threonine deaminase, EC 4.3.1.19
   L-Threonine → 2-Oxobutanoate + Ammonium  (cytosol)
   Genes: RIEAN_RS08595

Genes: RIEAN_RS00315, RIEAN_RS01935, RIEAN_RS08685, RIEAN_RS08595

Subsystem: Valine, leucine, and isoleucine metabolism